One subsystem of EMBL GEMs Nitrosomonas europaea ATCC 19718, a genome-scale metabolic model of Nitrosomonas europaea ATCC 19718: 4 reactions and 3 genes.
The model file names no subsystems; reactions are grouped by the subsystem or pathway that their identifiers have in BiGG, VMH, KEGG or MetaCyc, so a group may be only a fragment of its pathway.

1. Malic enzyme (NAD), EC 1.1.1.39
   L-Malate + NAD+ → CO2 + NADH + Pyruvate  (cytosol)
   Genes: WP_011111073.1

2. Inorganic diphosphatase, EC 3.6.1.1
   H2O + Diphosphate → H+ + 2 Phosphate  (cytosol)
   Genes: surE

3. Inorganic triphosphatase, EC 3.6.1.25
   H2O + Inorganic triphosphate → H+ + Phosphate + Diphosphate  (cytosol)
   Genes: surE

4. Phosphoenolpyruvate carboxylase, EC 4.1.1.31
   CO2 + H2O + Phosphoenolpyruvate → H+ + Oxaloacetate + Phosphate  (cytosol)
   Genes: ppc

Subsystem: Anaplerotic Reactions